Mannose degradation

Organism: Gossypium raimondii
Source: Plant Reactome R-GRA-1119595; GO: mannose catabolic process (GO:0019309)

Inferred computationally, by protein orthology, from the curated rice pathway; names of forms and residue numbers follow that pathway's proteins.

Parent pathway: Carbohydrate metabolism

Steps in order:

(1) Mannokinase
Inputs: Man + ATP
Outputs: Man6P + ADP
Compartment: cytosol
Catalysed by: LOC105783629, mannokinase activity (EC 2.7.1.7)
Where:
  Man = D-mannopyranose
  Man6P = D-mannopyranose 6-phosphate(2-)
Followed by: step 2
Leads on, in another pathway, to: Conversion of M6P to M1P (in GDP-mannose metabolism); Conversion of F6P to M6P (in GDP-mannose metabolism)

(2) mannose-6-phosphate->fructose-6-phosphate
Inputs: Man6P
Outputs: Fru(6)P
Compartment: cytosol
Where:
  Fru(6)P = beta-D-fructofuranose 6-phosphate(2-)
Follows, from another pathway: Conversion of G6P to F6P (in Ascorbate biosynthesis)

Members (1): LOC105783629